Regulon: Pavir.6NG276500 targets (part 1 of 5)
Species: Panicum virgatum
Database: PlantRegMap

Genes with the motif in their promoter (7924):
Pavir.9NG105600 Pavir.9KG058600 Pavir.5NG048400 Pavir.2NG465500 Pavir.9NG324100 Pavir.3NG163400 Pavir.9NG193700 Pavir.5NG132200 Pavir.8KG151400 Pavir.1KG472300 Pavir.3KG295900 Pavir.9KG601700 Pavir.4KG099000 Pavir.5NG115100 Pavir.3KG545000 Pavir.8KG294400 Pavir.9NG654500 Pavir.7KG204400 Pavir.2KG018100 Pavir.8NG213600 Pavir.1KG233500 Pavir.5NG072300 Pavir.2KG269400 Pavir.7KG048200 Pavir.9KG646900
Pavir.7KG203000 Pavir.9NG626900 Pavir.9KG188800 Pavir.7KG301000 Pavir.6NG235000 Pavir.J209900 Pavir.8KG189800 Pavir.J407600 Pavir.J563500 Pavir.4KG125800 Pavir.4KG190200 Pavir.7NG396100 Pavir.7KG277600 Pavir.6NG332200 Pavir.4KG029100 Pavir.9NG157800 Pavir.9NG122300 Pavir.5KG681600 Pavir.9KG531300 Pavir.3KG541400 Pavir.5NG556900 Pavir.J295700 Pavir.5NG327700 Pavir.7KG065300 Pavir.J646700
Pavir.3NG239200 Pavir.9KG565900 Pavir.3KG276400 Pavir.5KG654300 Pavir.2NG386600 Pavir.2KG368900 Pavir.7NG330500 Pavir.3NG277600 Pavir.9KG278400 Pavir.5KG581600 Pavir.9KG450000 Pavir.9KG118400 Pavir.6KG236200 Pavir.5KG327800 Pavir.1KG498400 Pavir.1KG549500 Pavir.1NG372100 Pavir.3KG039400 Pavir.3KG385100 Pavir.2KG572500 Pavir.J384600 Pavir.2KG384800 Pavir.5KG719400 Pavir.J639200 Pavir.1NG149400
Pavir.5KG275900 Pavir.7NG066100 Pavir.5NG040300 Pavir.8KG084700 Pavir.2NG569300 Pavir.1NG534400 Pavir.2NG492400 Pavir.9NG391200 Pavir.9NG453700 Pavir.2NG005100 Pavir.J504500 Pavir.8KG169000 Pavir.2KG348700 Pavir.9NG578100 Pavir.2KG416300 Pavir.9NG060000 Pavir.5KG353000 Pavir.7NG161800 Pavir.5KG737100 Pavir.1NG461000 Pavir.9NG731900 Pavir.1KG029300 Pavir.6KG272800 Pavir.J438500 Pavir.7NG331100
Pavir.2NG276800 Pavir.1KG513900 Pavir.5NG534300 Pavir.8NG113700 Pavir.3KG054300 Pavir.4KG200500 Pavir.5KG412400 Pavir.9KG021000 Pavir.2NG000200 Pavir.6KG089900 Pavir.8NG021300 Pavir.1NG565400 Pavir.2NG151800 Pavir.5KG540700 Pavir.5KG359800 Pavir.9NG117700 Pavir.9NG628500 Pavir.2NG432800 Pavir.1NG289000 Pavir.1KG112500 Pavir.8NG113300 Pavir.2KG304400 Pavir.8NG254200 Pavir.9NG846200 Pavir.3KG192900
Pavir.4KG051800 Pavir.4NG079000 Pavir.2NG577400 Pavir.4KG411800 Pavir.1KG283500 Pavir.5NG560200 Pavir.1KG182600 Pavir.3KG459400 Pavir.5NG307200 Pavir.5NG119700 Pavir.9KG474300 Pavir.5KG624500 Pavir.1NG543700 Pavir.6NG354200 Pavir.5KG069400 Pavir.2NG547500 Pavir.8KG108100 Pavir.3KG576700 Pavir.6NG114800 Pavir.J159800 Pavir.5NG409000 Pavir.2KG210700 Pavir.9NG113800 Pavir.9KG237800 Pavir.9NG561900
Pavir.8NG065900 Pavir.7KG173800 Pavir.2NG588900 Pavir.5NG418600 Pavir.8KG146100 Pavir.J676500 Pavir.2NG020600 Pavir.9KG253200 Pavir.8NG072300 Pavir.6KG164900 Pavir.9KG276900 Pavir.1NG489500 Pavir.6KG326600 Pavir.6KG235600 Pavir.7KG244400 Pavir.2KG280800 Pavir.3KG343300 Pavir.9NG850700 Pavir.5NG016000 Pavir.5KG280400 Pavir.9NG469200 Pavir.2KG357500 Pavir.5NG005500 Pavir.3NG276100 Pavir.9KG181600
Pavir.7NG363900 Pavir.7KG352800 Pavir.5KG664400 Pavir.4KG361500 Pavir.3KG229700 Pavir.5KG343200 Pavir.9NG137500 Pavir.3KG008300 Pavir.2NG202200 Pavir.9NG113200 Pavir.6KG385600 Pavir.3KG360700 Pavir.6KG143100 Pavir.2NG502300 Pavir.5NG046400 Pavir.J382600 Pavir.3KG282200 Pavir.7KG241900 Pavir.5KG459200 Pavir.2NG553100 Pavir.J697600 Pavir.7NG252600 Pavir.5NG405600 Pavir.5NG028100 Pavir.2KG408700
Pavir.7KG404000 Pavir.5NG054300 Pavir.5NG295700 Pavir.2NG507600 Pavir.9KG114900 Pavir.5KG280300 Pavir.5KG406800 Pavir.3KG171500 Pavir.2KG488300 Pavir.8NG026600 Pavir.J336200 Pavir.2KG337700 Pavir.9KG043700 Pavir.9NG063900 Pavir.5NG544300 Pavir.5KG034000 Pavir.9NG594900 Pavir.9NG133200 Pavir.9NG142900 Pavir.3KG290000 Pavir.1KG134800 Pavir.2KG279300 Pavir.8NG216900 Pavir.5NG031700 Pavir.8NG268600
Pavir.J236900 Pavir.2KG051800 Pavir.2NG409700 Pavir.5KG359900 Pavir.2KG124500 Pavir.1NG196200 Pavir.4NG151800 Pavir.1KG193300 Pavir.6NG059300 Pavir.6KG211200 Pavir.7NG193800 Pavir.2KG453400 Pavir.J047500 Pavir.J392000 Pavir.5KG583900 Pavir.8NG017700 Pavir.5KG465300 Pavir.5NG069300 Pavir.6KG346700 Pavir.1KG377500 Pavir.3NG127200 Pavir.3NG052800 Pavir.9NG237300 Pavir.6NG251600 Pavir.9NG553400
Pavir.2KG554600 Pavir.3KG422100 Pavir.2NG346300 Pavir.9NG186500 Pavir.6KG276200 Pavir.2KG471800 Pavir.4NG178100 Pavir.1KG091200 Pavir.5NG551100 Pavir.7NG006000 Pavir.2KG350000 Pavir.5NG608800 Pavir.6KG323600 Pavir.9NG414100 Pavir.1KG378400 Pavir.8KG177900 Pavir.J152600 Pavir.3NG198700 Pavir.7KG271300 Pavir.8KG312300 Pavir.J783000 Pavir.7NG400300 Pavir.5NG091200 Pavir.9NG489100 Pavir.J423000
Pavir.1NG121500 Pavir.1KG068000 Pavir.9NG797900 Pavir.3KG379100 Pavir.5NG515800 Pavir.3KG456400 Pavir.4NG037200 Pavir.6KG213700 Pavir.1NG127100 Pavir.3KG186500 Pavir.1KG005800 Pavir.4NG020300 Pavir.6KG379000 Pavir.2NG008500 Pavir.2KG382600 Pavir.9KG190700 Pavir.5KG067000 Pavir.4KG341400 Pavir.5NG406600 Pavir.3NG254500 Pavir.3KG356200 Pavir.1KG468000 Pavir.6NG036200 Pavir.2NG635700 Pavir.2KG071200
Pavir.1KG178400 Pavir.J732800 Pavir.3KG282300 Pavir.2KG250100 Pavir.2KG214100 Pavir.9KG523200 Pavir.3KG505900 Pavir.J343700 Pavir.4NG093400 Pavir.8KG156500 Pavir.8NG180500 Pavir.1KG283400 Pavir.9KG235400 Pavir.7KG254800 Pavir.9KG254800 Pavir.3NG082100 Pavir.1KG430500 Pavir.9KG109400 Pavir.8KG093000 Pavir.5KG388200 Pavir.4KG396000 Pavir.4KG071700 Pavir.J656100 Pavir.5KG534700 Pavir.6NG318800
Pavir.5KG014000 Pavir.5NG042000 Pavir.4NG215500 Pavir.8NG153800 Pavir.1NG217100 Pavir.7NG121300 Pavir.6NG329500 Pavir.J157700 Pavir.1KG404400 Pavir.2KG443000 Pavir.9NG585900 Pavir.J043100 Pavir.3KG038400 Pavir.7KG115300 Pavir.9NG078600 Pavir.7NG251000 Pavir.2NG231700 Pavir.7KG323900 Pavir.2KG316000 Pavir.6KG338700 Pavir.9NG283500 Pavir.5NG330100 Pavir.2NG278100 Pavir.2NG608600 Pavir.4KG081500
Pavir.J124100 Pavir.4NG163100 Pavir.3KG524500 Pavir.3NG169000 Pavir.5NG115800 Pavir.5NG316000 Pavir.1KG198900 Pavir.7NG005600 Pavir.6NG340300 Pavir.5KG274700 Pavir.8NG337100 Pavir.8KG089200 Pavir.3NG152700 Pavir.J550200 Pavir.9NG051300 Pavir.8NG342000 Pavir.3KG082600 Pavir.9KG487400 Pavir.1NG244400 Pavir.9NG345100 Pavir.2KG524400 Pavir.9NG483900 Pavir.J334000 Pavir.2NG175600 Pavir.1NG364000
Pavir.5KG114200 Pavir.8KG058800 Pavir.5KG400500 Pavir.5KG506700 Pavir.9KG640900 Pavir.4NG217100 Pavir.3NG190700 Pavir.3KG560400 Pavir.4NG156700 Pavir.4KG360300 Pavir.3KG149800 Pavir.7NG217200 Pavir.2NG567800 Pavir.6KG019200 Pavir.J755700 Pavir.9NG844500 Pavir.4NG299700 Pavir.4KG199400 Pavir.4KG021000 Pavir.9NG826900 Pavir.3KG346000 Pavir.9KG506600 Pavir.7KG237100 Pavir.8NG167200 Pavir.9KG075800
Pavir.J717700 Pavir.5KG347000 Pavir.1KG283700 Pavir.1KG482100 Pavir.1NG330100 Pavir.9NG113700 Pavir.9KG474200 Pavir.6KG407900 Pavir.4NG321200 Pavir.4NG117200 Pavir.7NG230200 Pavir.5NG160300 Pavir.J710900 Pavir.1KG014600 Pavir.7KG205700 Pavir.2KG044400 Pavir.3KG450800 Pavir.7NG308500 Pavir.2NG348400 Pavir.2NG247300 Pavir.2KG450300 Pavir.J031600 Pavir.2KG578200 Pavir.2KG144100 Pavir.5NG124800
Pavir.5NG417700 Pavir.2KG357300 Pavir.5KG260400 Pavir.9KG396000 Pavir.1NG043400 Pavir.7NG140600 Pavir.1NG372200 Pavir.3NG328800 Pavir.7NG195400 Pavir.J423900 Pavir.3NG217500 Pavir.5KG242300 Pavir.4NG211000 Pavir.3KG073800 Pavir.9NG342600 Pavir.9NG808000 Pavir.3NG037100 Pavir.1NG146500 Pavir.4KG357900 Pavir.4KG139900 Pavir.3NG257900 Pavir.1NG095200 Pavir.5NG474900 Pavir.6NG013800 Pavir.7NG152600
Pavir.3KG345700 Pavir.J101300 Pavir.8NG135900 Pavir.6KG177200 Pavir.5KG547400 Pavir.7NG223700 Pavir.1NG031400 Pavir.7NG408400 Pavir.1KG526700 Pavir.J332800 Pavir.9NG241300 Pavir.5KG766200 Pavir.8NG326700 Pavir.5KG228100 Pavir.6NG085300 Pavir.7KG073700 Pavir.9KG010500 Pavir.J302400 Pavir.9NG134500 Pavir.5NG425900 Pavir.7KG164600 Pavir.2KG208700 Pavir.6KG004600 Pavir.3KG050100 Pavir.9KG315000
Pavir.9KG234600 Pavir.9NG812100 Pavir.6KG321100 Pavir.9NG305600 Pavir.8KG125200 Pavir.1NG256200 Pavir.6NG182900 Pavir.1KG123400 Pavir.7KG151600 Pavir.9KG061700 Pavir.9KG041200 Pavir.9KG582500 Pavir.9KG108900 Pavir.3NG116300 Pavir.4KG335500 Pavir.5KG427300 Pavir.9NG579900 Pavir.9NG466100 Pavir.2NG304500 Pavir.5KG259300 Pavir.5NG293500 Pavir.J117000 Pavir.5NG615700 Pavir.6KG119600 Pavir.5KG708200
Pavir.8KG219100 Pavir.2NG182600 Pavir.2NG112700 Pavir.2KG530600 Pavir.4NG187200 Pavir.5KG192100 Pavir.8KG241400 Pavir.9NG632200 Pavir.2NG161000 Pavir.1KG042400 Pavir.7KG264900 Pavir.9NG324600 Pavir.7NG363400 Pavir.1NG253000 Pavir.6NG266400 Pavir.6NG215700 Pavir.9KG112500 Pavir.3KG056700 Pavir.9NG139600 Pavir.8NG315400 Pavir.1KG199700 Pavir.8KG400100 Pavir.9KG158500 Pavir.2NG134400 Pavir.8KG088400
Pavir.3KG126600 Pavir.J011700 Pavir.2NG548200 Pavir.5KG211100 Pavir.9NG634300 Pavir.3KG226800 Pavir.7KG270700 Pavir.9KG388800 Pavir.J323500 Pavir.2KG476300 Pavir.9NG382200 Pavir.7NG251300 Pavir.9NG175400 Pavir.1KG140000 Pavir.9NG634200 Pavir.8KG203400 Pavir.6NG324300 Pavir.3KG017500 Pavir.5KG680400 Pavir.7NG388000 Pavir.9NG807300 Pavir.3NG211700 Pavir.7NG045100 Pavir.2NG489400 Pavir.J198900
Pavir.6KG209000 Pavir.5KG338000 Pavir.1NG277100 Pavir.4NG043700 Pavir.1NG000300 Pavir.1KG193600 Pavir.5KG343800 Pavir.7KG301700 Pavir.6KG297400 Pavir.6KG325300 Pavir.3KG073900 Pavir.2KG459800 Pavir.8NG218100 Pavir.2KG248800 Pavir.5KG337100 Pavir.9NG051200 Pavir.4NG092900 Pavir.6NG300800 Pavir.4NG183000 Pavir.5KG257100 Pavir.3NG206000 Pavir.2NG136500 Pavir.5NG113600 Pavir.1NG184300 Pavir.6NG309500
Pavir.2NG133300 Pavir.5KG350400 Pavir.5NG532700 Pavir.4NG081700 Pavir.8KG212000 Pavir.3KG489900 Pavir.9NG096400 Pavir.3KG122700 Pavir.5NG095900 Pavir.6NG129600 Pavir.2KG528200 Pavir.7KG007500 Pavir.1KG265200 Pavir.7NG445400 Pavir.9KG087500 Pavir.9KG314900 Pavir.1KG176500 Pavir.9NG779700 Pavir.1KG000400 Pavir.6KG311200 Pavir.5KG369900 Pavir.5NG107900 Pavir.3KG256500 Pavir.7NG283100 Pavir.1NG048000
Pavir.9KG309900 Pavir.2NG336800 Pavir.2NG486400 Pavir.5KG778000 Pavir.5NG436700 Pavir.2KG029600 Pavir.2KG559200 Pavir.3KG090300 Pavir.6NG204200 Pavir.1KG174000 Pavir.5KG306100 Pavir.7KG019100 Pavir.1NG401000 Pavir.5NG105700 Pavir.9KG254000 Pavir.5KG575500 Pavir.6KG356100 Pavir.3KG561300 Pavir.3NG237200 Pavir.9NG452200 Pavir.5KG362900 Pavir.9KG443300 Pavir.6KG099900 Pavir.3KG542800 Pavir.6NG308100
Pavir.7KG209000 Pavir.3KG534700 Pavir.6KG162100 Pavir.2KG251500 Pavir.1NG477000 Pavir.7NG375600 Pavir.7KG133200 Pavir.1NG565000 Pavir.9NG438100 Pavir.1NG047600 Pavir.9NG641300 Pavir.2NG271500 Pavir.7KG217400 Pavir.3NG002600 Pavir.7NG282200 Pavir.9KG195400 Pavir.4NG149400 Pavir.7KG258700 Pavir.3KG352500 Pavir.4NG275600 Pavir.9KG446900 Pavir.8KG381200 Pavir.1KG341400 Pavir.7KG042200 Pavir.2NG534400
Pavir.6KG415900 Pavir.3KG028300 Pavir.5NG559100 Pavir.5KG705200 Pavir.2NG497400 Pavir.9KG059600 Pavir.J291700 Pavir.4KG314400 Pavir.2NG572900 Pavir.9NG527300 Pavir.8NG044600 Pavir.9NG254700 Pavir.9NG474400 Pavir.J646200 Pavir.5NG355900 Pavir.7KG243100 Pavir.3KG022800 Pavir.1KG337900 Pavir.9KG414900 Pavir.1KG336100 Pavir.5KG376000 Pavir.6NG102300 Pavir.5KG771800 Pavir.J074300 Pavir.3KG401700
Pavir.1KG130200 Pavir.9NG485200 Pavir.4KG405400 Pavir.3NG233100 Pavir.9KG151400 Pavir.4NG337400 Pavir.3KG171600 Pavir.5KG701500 Pavir.5KG275700 Pavir.1NG127000 Pavir.9KG192900 Pavir.2KG025900 Pavir.5KG665900 Pavir.5KG517200 Pavir.4NG148500 Pavir.5NG508800 Pavir.9NG708100 Pavir.9KG115500 Pavir.1KG024900 Pavir.2KG108900 Pavir.7KG313800 Pavir.4KG034100 Pavir.5KG304100 Pavir.9KG084600 Pavir.2NG118600
Pavir.9KG317900 Pavir.J737400 Pavir.3KG200000 Pavir.J017900 Pavir.3KG159700 Pavir.8NG309100 Pavir.3KG046500 Pavir.5KG382900 Pavir.1KG300100 Pavir.2KG546200 Pavir.3KG199900 Pavir.8NG287900 Pavir.5NG145400 Pavir.9NG288500 Pavir.1NG399500 Pavir.3KG335200 Pavir.8NG109100 Pavir.5KG718700 Pavir.1NG390800 Pavir.9NG445500 Pavir.7NG170700 Pavir.9KG431900 Pavir.3NG214300 Pavir.3KG022200 Pavir.4KG402100
Pavir.9NG630300 Pavir.7KG274200 Pavir.6KG201600 Pavir.3KG217900 Pavir.J052200 Pavir.4NG293700 Pavir.5KG323700 Pavir.3NG219600 Pavir.9KG314200 Pavir.6NG063000 Pavir.8NG083600 Pavir.5NG642600 Pavir.1NG502300 Pavir.9NG468000 Pavir.8KG091800 Pavir.1NG106200 Pavir.3KG062700 Pavir.4NG215400 Pavir.6KG080100 Pavir.9KG549000 Pavir.3KG297400 Pavir.3NG028200 Pavir.9KG107900 Pavir.6NG354600 Pavir.2KG497100
Pavir.4NG003500 Pavir.3KG135300 Pavir.5KG710400 Pavir.4NG147000 Pavir.5NG200100 Pavir.7NG408900 Pavir.7NG172500 Pavir.5KG233500 Pavir.2NG543800 Pavir.9KG095000 Pavir.7KG128800 Pavir.2KG180200 Pavir.4NG149300 Pavir.J064000 Pavir.2NG070900 Pavir.5KG044100 Pavir.8NG016400 Pavir.2KG339600 Pavir.J622800 Pavir.9NG527200 Pavir.4KG304800 Pavir.5KG502500 Pavir.4NG199700 Pavir.2NG217700 Pavir.8KG052800
Pavir.1KG100200 Pavir.3NG264000 Pavir.9NG140100 Pavir.4KG209000 Pavir.4KG409800 Pavir.9NG668200 Pavir.2NG613700 Pavir.J205900 Pavir.5KG313700 Pavir.5KG237500 Pavir.2NG629100 Pavir.2NG164600 Pavir.5NG301500 Pavir.2KG351800 Pavir.7KG361000 Pavir.J408500 Pavir.1KG081100 Pavir.9NG314000 Pavir.5NG606600 Pavir.4KG287700 Pavir.8NG346100 Pavir.2KG560400 Pavir.8KG094600 Pavir.4NG163500 Pavir.1KG041300
Pavir.5NG286800 Pavir.5KG445300 Pavir.7KG025400 Pavir.4NG129200 Pavir.6KG160900 Pavir.2KG058700 Pavir.J105300 Pavir.9NG469000 Pavir.5KG165700 Pavir.3NG216200 Pavir.9NG738000 Pavir.1KG520500 Pavir.J435100 Pavir.2KG523900 Pavir.1KG336000 Pavir.4NG156100 Pavir.J252700 Pavir.2NG012100 Pavir.5NG648200 Pavir.9NG652400 Pavir.6NG211400 Pavir.2NG056100 Pavir.3KG478300 Pavir.3KG573300 Pavir.6KG292600
Pavir.1KG221500 Pavir.3KG544000 Pavir.8NG001600 Pavir.4KG091300 Pavir.7NG170600 Pavir.1NG078800 Pavir.5NG091600 Pavir.6NG130000 Pavir.9NG255500 Pavir.9NG246900 Pavir.9NG581200 Pavir.J294500 Pavir.7KG047800 Pavir.J287700 Pavir.8NG167100 Pavir.9NG019000 Pavir.9NG836200 Pavir.5KG132200 Pavir.9NG731500 Pavir.J351000 Pavir.5NG109700 Pavir.9NG033300 Pavir.9NG258400 Pavir.J492900 Pavir.J276900
Pavir.4KG007300 Pavir.9NG777500 Pavir.5KG163100 Pavir.1NG242700 Pavir.9KG591100 Pavir.9NG321500 Pavir.1NG425300 Pavir.5NG507200 Pavir.3KG157500 Pavir.9KG539900 Pavir.2KG551500 Pavir.1NG091200 Pavir.8KG096500 Pavir.7KG393700 Pavir.4NG044200 Pavir.2KG574900 Pavir.3KG157900 Pavir.8NG154900 Pavir.9KG006200 Pavir.3NG023200 Pavir.2NG557100 Pavir.9NG698200 Pavir.7NG239300 Pavir.J151900 Pavir.2NG023800
Pavir.7NG005200 Pavir.9NG626700 Pavir.6KG388100 Pavir.5KG524800 Pavir.2NG208600 Pavir.8NG009000 Pavir.8NG242800 Pavir.1NG001500 Pavir.2NG132300 Pavir.J385500 Pavir.2NG567900 Pavir.1KG153100 Pavir.9NG654600 Pavir.6KG175200 Pavir.1NG434300 Pavir.1KG194600 Pavir.6KG045700 Pavir.5KG737900 Pavir.5NG490000 Pavir.1NG332600 Pavir.7KG326600 Pavir.8NG139200 Pavir.2KG469100 Pavir.J269400 Pavir.J746000
Pavir.3NG121400 Pavir.3KG250500 Pavir.4NG242100 Pavir.6NG128900 Pavir.3NG279800 Pavir.9KG011800 Pavir.2KG315500 Pavir.9NG660600 Pavir.3KG245400 Pavir.2NG547900 Pavir.4KG216800 Pavir.9KG020200 Pavir.2KG109200 Pavir.6KG183900 Pavir.4KG071200 Pavir.9NG552800 Pavir.5NG335400 Pavir.6KG394300 Pavir.9KG576900 Pavir.9NG172200 Pavir.7KG236700 Pavir.2NG520900 Pavir.5KG411100 Pavir.J423100 Pavir.7NG053100
Pavir.8NG022500 Pavir.7KG404700 Pavir.3KG575200 Pavir.8KG014100 Pavir.4NG171300 Pavir.7NG318900 Pavir.2NG542300 Pavir.3NG153300 Pavir.1NG034800 Pavir.1KG274200 Pavir.7KG393900 Pavir.6KG228900 Pavir.2KG222400 Pavir.J759300 Pavir.5KG193900 Pavir.2NG100800 Pavir.7NG423700 Pavir.5NG300500 Pavir.5KG420900 Pavir.J774400 Pavir.2NG024100 Pavir.2NG470100 Pavir.2KG165000 Pavir.9KG303700 Pavir.4NG284300
Pavir.6KG415800 Pavir.2KG498500 Pavir.J455200 Pavir.7KG416100 Pavir.3NG178900 Pavir.1KG244600 Pavir.4NG254900 Pavir.7NG353500 Pavir.5NG375000 Pavir.9NG452000 Pavir.9KG293300 Pavir.7NG317700 Pavir.8NG104700 Pavir.J603400 Pavir.9KG505900 Pavir.2KG189700 Pavir.7NG014300 Pavir.5NG061500 Pavir.1KG184800 Pavir.4NG006100 Pavir.5KG061000 Pavir.1KG019300 Pavir.3NG135300 Pavir.9NG125200 Pavir.3NG306200
Pavir.7NG107100 Pavir.5KG627100 Pavir.5NG534600 Pavir.6KG250600 Pavir.6NG356200 Pavir.2NG008000 Pavir.2KG174500 Pavir.9KG527400 Pavir.6NG172700 Pavir.1KG478200 Pavir.1KG273400 Pavir.9NG847000 Pavir.4KG094800 Pavir.2KG169800 Pavir.7KG143900 Pavir.5NG569000 Pavir.3KG526600 Pavir.5KG663600 Pavir.5NG526900 Pavir.5KG386900 Pavir.3KG369700 Pavir.7KG418900 Pavir.1KG160300 Pavir.2KG356600 Pavir.1NG225500
Pavir.2KG438400 Pavir.6NG052600 Pavir.9NG100500 Pavir.8NG011300 Pavir.2KG077900 Pavir.6NG214700 Pavir.6NG297200 Pavir.9NG410800 Pavir.9KG308600 Pavir.5NG027200 Pavir.3NG003500 Pavir.9NG153700 Pavir.1KG467000 Pavir.5KG623200 Pavir.5NG120500 Pavir.1NG341800 Pavir.7NG061800 Pavir.5KG404500 Pavir.1KG448200 Pavir.6KG113500 Pavir.8NG064000 Pavir.5NG243500 Pavir.3NG247800 Pavir.3KG522100 Pavir.7KG348700
Pavir.2NG495400 Pavir.1NG047500 Pavir.8KG130500 Pavir.6KG108500 Pavir.7KG305500 Pavir.3KG140600 Pavir.8KG325400 Pavir.2NG597400 Pavir.3NG310200 Pavir.7KG056900 Pavir.5KG001000 Pavir.7NG069200 Pavir.9NG832800 Pavir.9NG539300 Pavir.1NG175700 Pavir.9KG016700 Pavir.3KG562500 Pavir.2NG174700 Pavir.5KG408900 Pavir.1NG370000 Pavir.2KG335200 Pavir.5KG714900 Pavir.4KG214600 Pavir.6KG186300 Pavir.4KG311200
Pavir.2NG622100 Pavir.5NG230600 Pavir.5NG079300 Pavir.1NG132100 Pavir.6KG089100 Pavir.J461500 Pavir.2KG549200 Pavir.8NG173100 Pavir.2NG097800 Pavir.7KG246400 Pavir.3NG141500 Pavir.6NG335500 Pavir.5NG095500 Pavir.5KG486300 Pavir.5KG362500 Pavir.5KG763300 Pavir.4KG033700 Pavir.1NG019200 Pavir.8NG202800 Pavir.2NG370900 Pavir.2NG033600 Pavir.3NG298500 Pavir.1KG345000 Pavir.9NG348800 Pavir.9NG365600
Pavir.3NG242000 Pavir.9KG339200 Pavir.5NG049100 Pavir.9KG239200 Pavir.J755800 Pavir.4KG136100 Pavir.2NG366000 Pavir.4NG112700 Pavir.9KG637600 Pavir.J521000 Pavir.5NG025700 Pavir.J228200 Pavir.3KG157700 Pavir.3KG464800 Pavir.1KG239100 Pavir.6NG350800 Pavir.3KG021100 Pavir.6NG226100 Pavir.5NG035300 Pavir.1KG295200 Pavir.2KG264600 Pavir.1NG143400 Pavir.4KG140400 Pavir.2KG011300 Pavir.2KG122500
Pavir.5NG071200 Pavir.9NG032900 Pavir.7KG373700 Pavir.7NG170500 Pavir.3NG116800 Pavir.9KG038700 Pavir.1KG501900 Pavir.8NG206000 Pavir.2NG307100 Pavir.9NG737300 Pavir.6NG320200 Pavir.9NG540700 Pavir.2NG284100 Pavir.7NG416700 Pavir.3NG234100 Pavir.5KG730800 Pavir.7KG178900 Pavir.5KG091500 Pavir.5NG237400 Pavir.1NG054800 Pavir.6KG210400 Pavir.8KG125400 Pavir.1NG138300 Pavir.9KG114000 Pavir.6NG139900
Pavir.1NG288900 Pavir.5NG286100 Pavir.8NG321500 Pavir.1NG477700 Pavir.J202100 Pavir.7NG113500 Pavir.3NG155300 Pavir.5KG749600 Pavir.5KG095300 Pavir.9NG768300 Pavir.5KG055400 Pavir.2KG059800 Pavir.5KG665500 Pavir.2NG636800 Pavir.6NG202300 Pavir.2NG545100 Pavir.3KG414100 Pavir.2NG118300 Pavir.9NG855100 Pavir.9KG022900 Pavir.6NG314700 Pavir.J553800 Pavir.1KG273800 Pavir.J754000 Pavir.1NG560200
Pavir.6KG249600 Pavir.3KG322600 Pavir.6KG325200 Pavir.3KG077700 Pavir.1NG053400 Pavir.6NG355000 Pavir.2NG181500 Pavir.J162100 Pavir.6KG267300 Pavir.4NG262500 Pavir.1KG016700 Pavir.1NG028300 Pavir.7NG181900 Pavir.7NG417500 Pavir.5KG652000 Pavir.5NG164100 Pavir.6KG156200 Pavir.9KG592800 Pavir.8KG301100 Pavir.4NG336500 Pavir.5NG237500 Pavir.5NG178300 Pavir.9NG166100 Pavir.2NG530200 Pavir.6NG158000
Pavir.2NG495300 Pavir.5NG642000 Pavir.9KG246800 Pavir.J134800 Pavir.5KG007100 Pavir.5KG058400 Pavir.7NG028400 Pavir.7KG204900 Pavir.9KG019100 Pavir.3KG294600 Pavir.6KG148700 Pavir.2NG142600 Pavir.2KG148400 Pavir.5NG075500 Pavir.3NG013400 Pavir.8KG391000 Pavir.2KG128900 Pavir.2NG547800 Pavir.2NG351700 Pavir.5KG588600 Pavir.8NG327000 Pavir.6NG300900 Pavir.8NG264300 Pavir.1KG328600 Pavir.9NG446200
Pavir.1KG344800 Pavir.2KG513800 Pavir.2NG498100 Pavir.8KG292500 Pavir.9NG513000 Pavir.1KG554100 Pavir.1NG398000 Pavir.2KG505300 Pavir.9NG154900 Pavir.J548000 Pavir.6NG365500 Pavir.7NG387300 Pavir.6KG102100 Pavir.1KG396400 Pavir.1NG280800 Pavir.J538900 Pavir.6NG175300 Pavir.3KG180600 Pavir.2NG436500 Pavir.5KG575600 Pavir.5NG430800 Pavir.9NG807000 Pavir.9NG137100 Pavir.5KG334100 Pavir.4KG085800
Pavir.8KG015500 Pavir.9NG091400 Pavir.3KG488100 Pavir.4KG344100 Pavir.9KG220800 Pavir.6KG391000 Pavir.8NG003000 Pavir.2NG599100 Pavir.J314000 Pavir.9NG763100 Pavir.9KG077000 Pavir.9NG222400 Pavir.1NG549500 Pavir.6KG379500 Pavir.4NG063400 Pavir.7NG232300 Pavir.2KG363800 Pavir.1KG022200 Pavir.5KG235700 Pavir.4NG339500 Pavir.6NG351800 Pavir.2KG094500 Pavir.J335600 Pavir.2KG526100 Pavir.7NG041600
Pavir.3KG101200 Pavir.4NG076400 Pavir.6NG219900 Pavir.7NG218400 Pavir.5NG177500 Pavir.J736000 Pavir.2NG627100 Pavir.6KG396400 Pavir.9NG700800 Pavir.4KG198300 Pavir.9KG232400 Pavir.2KG382700 Pavir.6NG213300 Pavir.4NG005200 Pavir.3KG557400 Pavir.5KG342500 Pavir.3NG082700 Pavir.6KG040100 Pavir.9KG629800 Pavir.5KG558400 Pavir.7NG129700 Pavir.J625700 Pavir.3KG458800 Pavir.5NG118400 Pavir.9NG547000
Pavir.6NG135800 Pavir.2KG552600 Pavir.J112100 Pavir.1KG202700 Pavir.6NG144300 Pavir.1NG269100 Pavir.2KG409400 Pavir.5NG561100 Pavir.2KG307600 Pavir.2KG498600 Pavir.9NG173800 Pavir.J223400 Pavir.3KG517600 Pavir.7NG374200 Pavir.9NG019600 Pavir.9NG727700 Pavir.5NG192900 Pavir.9KG077500 Pavir.9KG621300 Pavir.9KG117800 Pavir.5NG543000 Pavir.J408400 Pavir.6NG323200 Pavir.3NG020300 Pavir.6NG192000
Pavir.2NG246900 Pavir.6NG190800 Pavir.9NG056400 Pavir.2NG540100 Pavir.9KG226800 Pavir.3KG197200 Pavir.1NG334700 Pavir.6NG085500 Pavir.5NG210500 Pavir.7NG352900 Pavir.3KG416000 Pavir.2NG583100 Pavir.2NG090600 Pavir.2NG189100 Pavir.9NG592600 Pavir.5NG368800 Pavir.1NG118800 Pavir.4KG172000 Pavir.5KG682400 Pavir.4KG044200 Pavir.J338000 Pavir.4KG221400 Pavir.2NG382700 Pavir.9KG136900 Pavir.7KG058500
Pavir.1KG082700 Pavir.2KG143300 Pavir.9NG194000 Pavir.J618600 Pavir.3NG289100 Pavir.7NG386000 Pavir.9KG583100 Pavir.2KG269700 Pavir.9NG261800 Pavir.9KG386300 Pavir.8NG047500 Pavir.2NG510300 Pavir.7KG384700 Pavir.2NG627000 Pavir.5KG178900 Pavir.2NG055000 Pavir.8NG121900 Pavir.2KG122700 Pavir.J520100 Pavir.9KG567600 Pavir.9NG214200 Pavir.1NG112000 Pavir.3NG287600 Pavir.J156700 Pavir.9NG283200
Pavir.9KG243600 Pavir.3NG059100 Pavir.5KG692300 Pavir.2KG134300 Pavir.8KG311800 Pavir.1KG246000 Pavir.3NG196000 Pavir.5NG282600 Pavir.9KG385200 Pavir.1KG252100 Pavir.8KG225800 Pavir.6NG088700 Pavir.9KG014700 Pavir.J377300 Pavir.1KG019200 Pavir.1NG471500 Pavir.6KG371000 Pavir.3KG049800 Pavir.7NG296800 Pavir.8KG204600 Pavir.8KG157900 Pavir.6KG355500 Pavir.7NG008700 Pavir.9NG156600 Pavir.8NG043700
Pavir.5KG092400 Pavir.6KG392100 Pavir.2KG557200 Pavir.6KG247100 Pavir.4NG270800 Pavir.9NG132200 Pavir.5NG619200 Pavir.5NG017000 Pavir.5NG333700 Pavir.1NG008300 Pavir.J130600 Pavir.7NG021700 Pavir.5KG315000 Pavir.3KG547600 Pavir.5KG000300 Pavir.2NG145800 Pavir.9KG519200 Pavir.2KG097100 Pavir.9NG124000 Pavir.7KG222000 Pavir.2NG214900 Pavir.9KG140800 Pavir.9NG579200 Pavir.5NG531700 Pavir.3KG068900
Pavir.4KG014600 Pavir.9KG069200 Pavir.2KG539200 Pavir.9KG323500 Pavir.1NG065900 Pavir.9NG797600 Pavir.2NG379300 Pavir.9KG057700 Pavir.1KG262500 Pavir.7KG365600 Pavir.7KG409000 Pavir.7KG254200 Pavir.5KG378000 Pavir.9KG647500 Pavir.2NG061300 Pavir.2NG646200 Pavir.3KG184300 Pavir.4KG406500 Pavir.4NG099500 Pavir.2NG118100 Pavir.5KG353300 Pavir.1NG526700 Pavir.1NG234000 Pavir.2NG137900 Pavir.9NG681100
Pavir.3KG214300 Pavir.5NG469400 Pavir.3KG210300 Pavir.5KG604500 Pavir.7NG124600 Pavir.9KG203400 Pavir.8NG143400 Pavir.7KG418200 Pavir.6KG309300 Pavir.7KG429100 Pavir.6NG240000 Pavir.5NG645100 Pavir.J051300 Pavir.3KG216300 Pavir.4KG093300 Pavir.8KG200500 Pavir.9KG623700 Pavir.3KG460000 Pavir.9KG416300 Pavir.J658500 Pavir.1NG408000 Pavir.7KG323400 Pavir.5NG261300 Pavir.1KG050400 Pavir.4KG020700
Pavir.6NG354100 Pavir.5NG643300 Pavir.1KG155300 Pavir.3KG454900 Pavir.2NG413400 Pavir.4NG086200 Pavir.2KG317800 Pavir.9NG365200 Pavir.2KG403400 Pavir.7NG440500 Pavir.J369100 Pavir.9KG068900 Pavir.5KG493000 Pavir.2KG071300 Pavir.5NG114500 Pavir.5NG090700 Pavir.J424900 Pavir.J375900 Pavir.J121500 Pavir.3NG241200 Pavir.9NG362400 Pavir.7KG295900 Pavir.6NG142600 Pavir.4NG099400 Pavir.1KG276000
Pavir.5NG217800 Pavir.7NG004800 Pavir.8KG102100 Pavir.9KG482200 Pavir.5NG422400 Pavir.2KG127100 Pavir.5NG590900 Pavir.2NG446000 Pavir.9KG583200 Pavir.1KG293400 Pavir.4KG175400 Pavir.4KG235000 Pavir.9NG721200 Pavir.5NG395400 Pavir.6NG206900 Pavir.5NG171200 Pavir.3KG083500 Pavir.5KG556800 Pavir.8KG369300 Pavir.9KG007900 Pavir.9KG621800 Pavir.5KG207800 Pavir.5NG140000 Pavir.9KG437700 Pavir.4KG309700
Pavir.1KG175200 Pavir.J462400 Pavir.1KG469500 Pavir.2NG646900 Pavir.J778800 Pavir.4NG107800 Pavir.3KG224500 Pavir.J382400 Pavir.1NG369300 Pavir.8NG053100 Pavir.5NG469100 Pavir.6KG358100 Pavir.3KG302300 Pavir.9KG117900 Pavir.7NG025200 Pavir.2NG634600 Pavir.1NG554600 Pavir.1KG150800 Pavir.5NG458600 Pavir.4NG194900 Pavir.2NG349100 Pavir.4NG180100 Pavir.8KG226000 Pavir.4KG379200 Pavir.9KG164400
Pavir.7KG111400 Pavir.6KG102800 Pavir.J053500 Pavir.J279800 Pavir.1KG004000 Pavir.5NG124100 Pavir.9KG515000 Pavir.3KG538000 Pavir.5NG603400 Pavir.8KG060100 Pavir.2NG108900 Pavir.2NG425300 Pavir.J251500 Pavir.2KG222200 Pavir.6NG134400 Pavir.1KG069600 Pavir.9NG035000 Pavir.6KG028600 Pavir.2NG242400 Pavir.8KG313800 Pavir.1NG040600 Pavir.8NG092400 Pavir.7NG361900 Pavir.J162400 Pavir.5KG666200
Pavir.5NG260100 Pavir.6KG121300 Pavir.9NG532800 Pavir.1NG023900 Pavir.4KG404600 Pavir.4NG065500 Pavir.1KG505200 Pavir.5NG411400 Pavir.9KG068500 Pavir.4NG240400 Pavir.9NG332700 Pavir.4NG215300 Pavir.1KG483200 Pavir.9KG146500 Pavir.3KG574400 Pavir.6NG103600 Pavir.6KG116300 Pavir.9KG423700 Pavir.3KG407000 Pavir.J069600 Pavir.7KG370100 Pavir.1KG051400 Pavir.5NG377100 Pavir.6NG108300 Pavir.2KG200400
Pavir.7KG103000 Pavir.J646100 Pavir.2NG352400 Pavir.2NG185500 Pavir.9NG690500 Pavir.4NG037500 Pavir.6KG095700 Pavir.4NG104300 Pavir.3KG455500 Pavir.4KG070900 Pavir.2NG128800 Pavir.9NG148700 Pavir.8KG179000 Pavir.5NG288400 Pavir.5KG715000 Pavir.3NG019000 Pavir.J486400 Pavir.7NG233400 Pavir.9KG540500 Pavir.6KG251400 Pavir.5NG232500 Pavir.2NG554600 Pavir.J091300 Pavir.8KG030500 Pavir.9NG053700
